16bestgem Pythium ultimum: diphthamide biosynthesis II (eukaryotes)
Organism: Globisporangium ultimum
4 reactions and 11 genes.

1. 2-(3-amino-3-carboxypropyl)histidine synthase (RXN-11371)
   S-adenosyl-L-methionine + an L-histidine-[translation elongation factor 2] -> a 2-[(3S)-3-amino-3-carboxypropyl]-L-histidine-[translation elongation factor 2] + S-methyl-5'-thioadenosine + H+  (cytosol)
   Genes: (PYU1_T004608) or (PYU1_T002148 and PYU1_T008677) or (PYU1_T010061) or (PYU1_T008339)

2. RXN-15775
   4 S-adenosyl-L-methionine + a 2-[(3S)-3-amino-3-carboxypropyl]-L-histidine-[translation elongation factor 2] -> 3 H+ + a diphthine methyl ester-[translation elongation factor 2] + 4 S-adenosyl-L-homocysteine  (cytosol)
   Genes: PYU1_T001502

3. RXN-15776
   a diphthine methyl ester-[translation elongation factor 2] + H2O -> a diphthine-[translation elongation factor 2] + methanol + H+  (cytosol)
   Genes: (PYU1_T000137) or (PYU1_T007470) or (PYU1_T008726) or (PYU1_T004607)

4. diphthamide synthase (DIPHTINE--AMMONIA-LIGASE-RXN)
   a diphthine-[translation elongation factor 2] + ammonium + ATP -> H+ + a diphthamide-[translation elongation factor 2] + AMP + diphosphate  (cytosol)
   Genes: PYU1_T002052

Genes: PYU1_T002052, PYU1_T004608, PYU1_T002148, PYU1_T008677, PYU1_T010061, PYU1_T008339, PYU1_T001502, PYU1_T000137, PYU1_T007470, PYU1_T008726, PYU1_T004607